Fatty acid beta-oxidation in Flavobacterium xinjiangense

Class: Lipid metabolism. Proteins placed by automatic annotation (unreviewed entries).

Member: 3-hydroxyacyl-CoA dehydrogenase (EC 1.1.1.35). Genes: SAMN05216269_105172 (A0A1M7K3I2)
  a (3S)-3-hydroxyacyl-CoA + NAD(+) = a 3-oxoacyl-CoA + NADH + H(+) [RHEA:22432]
